Pathway: C5-Branched dibasic acid metabolism - Cryptococcus neoformans var. grubii H99
KEGG pathway cng00660
Organism: Cryptococcus neoformans var. grubii H99 (Eukaryotes > Fungi > Basidiomycetes > Tremellomycetes)
Projected from a reference pathway through KEGG orthologs, so not all of it need apply to this organism.
Only part of this genome's gene assignments is listed here.
Class: Metabolism > Carbohydrate metabolism

## Reactions
- D-erythro-3-Methylmalate <=> 2-Oxobutanoate. 2-Oxobutanoate + CO2 + NADH + H+ <=> D-erythro-3-Methylmalate + NAD+ (R00994, EC 1.1.1.85). Catalysed by 3-isopropylmalate dehydrogenase: CNAG_00450.
- Pyruvate => (S)-2-Acetolactate. (S)-2-Acetolactate + CO2 <=> 2 Pyruvate (R00226, EC 2.2.1.6). Catalysed by acetolactate synthase I/II/III large subunit: CNAG_00268; acetolactate synthase I/III small subunit: CNAG_06421.
